Target: TMPRSS11D
Organism: Homo sapiens
Evidence: text mining, prediction, high-throughput screens or automatic expansion of pathway diagrams; not curated as such by hand
Identifier: O60235
Protein name: Transmembrane protease serine 11D

Text-mined or predicted regulation:
1. ATF2 (Cyclic AMP-dependent transcription factor ATF-2) represses transcription of TMPRSS11D [TRRUST, DoRothEA confidence D; PMID 18397884]
2. NR5A1 (Steroidogenic factor 1) induces transcription of TMPRSS11D [ExTRI; PMID 15767781]
3. TFAP2A (Transcription factor AP-2-alpha) induces transcription of TMPRSS11D [ExTRI; PMID 7745611]
4. Transcription factors without a cited paper, each regulates transcription of TMPRSS11D: CTCF, EGR1, HNF4A, STAT1 [PAZAR, DoRothEA confidence D]; STAT3 [ENCODE-proximal]